Organism: Lupinus albus
Source: MapMan bin assignment (PLAZA 5.0)

Genes assigned to this bin (3):
- Lalb_Chr24g0398621
- Lalb_Chr21g0313811
- Lalb_Chr02g0152301

MapMan bin: Cell cycle organisation > DNA replication > preinitiation > helicase auxiliary factor (CDT1)
Identifier: 13.2.1.3
Parent bin: Cell cycle organisation > DNA replication > preinitiation
